N-acetylneuraminate degradation in Companilactobacillus bobalius DSM 19674

Class: Amino-sugar metabolism. Proteins placed by automatic annotation (unreviewed entries).

Sub-pathway: D-fructose 6-phosphate from N-acetylneuraminate
Step 3 of 5: N-acylglucosamine-6-phosphate 2-epimerase (EC 5.1.3.9). Genes: nanE (FC78_GL000165, A0A0R1KNY1)
  an N-acyl-D-glucosamine 6-phosphate = an N-acyl-D-mannosamine 6-phosphate [RHEA:23932]
Step 5 of 5: glucosamine-6-phosphate deaminase (EC 3.5.99.6). Genes: nagB (FC78_GL000712, A0A0R1KE87)
  alpha-D-glucosamine 6-phosphate + H2O = beta-D-fructose 6-phosphate + NH4(+) [RHEA:12172]
